External stimuli response > pathogen > pattern-triggered immunity (PTI) network > bacterial elicitor response > protein kinase (BSK1)
Schrenkiella parvula, MapMan bin assignment (PLAZA 5.0)

Identifier: 26.9.1.1.2
Parent bin: External stimuli response > pathogen > pattern-triggered immunity (PTI) network > bacterial elicitor response

Genes assigned to this bin (1):
- Sp7g33000
